# Pectobacterium sp. F1-1

Carbohydrate-active enzymes of this genome, by CAZy family (locus or protein name [GenBank protein]).
Taxonomy ID: 2949614
Lineage: cellular organisms; Bacteria; Pseudomonadati; Pseudomonadota; Gammaproteobacteria; Enterobacterales; Pectobacteriaceae; Pectobacterium; unclassified Pectobacterium
Glycoside Hydrolases (GH) in 48 proteins; GlycosylTransferases (GT) in 40 proteins; Polysaccharide Lyases (PL) in 17 proteins; Carbohydrate Esterases (CE) in 5 proteins; Carbohydrate-Binding Modules (CBM) in 12 proteins

GH1
  NAL19_650 (fragment) [UYA58898.1]
  NAL19_3738 [UYA61786.1]
  NAL19_2324 [UYA60464.1]
  NAL19_2797 [UYA60898.1]
  NAL19_1604 [UYA59790.1]
  NAL19_14 [UYA58299.1]
  NAL19_42 [UYA58326.1]
  NAL19_1442 [UYA59641.1]
  NAL19_1419 [UYA59619.1]
  NAL19_865 [UYA59096.1]
GH2
  NAL19_1511 [UYA59704.1]
GH3
  NAL19_1701 [UYA59880.1]
  NAL19_2850 [UYA60948.1]
GH4
  NAL19_3358 [UYA61422.1]
GH5+CBM3
  NAL19_2563 [UYA60680.1]
GH8
  NAL19_78 [UYA58359.1]
GH12
  NAL19_1648 [UYA59832.1]
GH13
  NAL19_3113 [UYA61197.1]
GH23
  NAL19_3394 [UYA61457.1]
  NAL19_1713 [UYA59892.1]
  NAL19_3950 [UYA61987.1]
  NAL19_964 [UYA59189.1]
GH23+CBM50+CBM50
  NAL19_3484 [UYA61544.1]
GH24
  NAL19_697 [UYA58942.1]
GH28
  NAL19_3221 [UYA61295.1]
  NAL19_3647 [UYA61699.1]
  NAL19_1068 [UYA59285.1]
  NAL19_1182 [UYA59393.1]
GH31
  NAL19_2576 (fragment) [UYA60692.1]
GH32
  NAL19_368 [UYA58636.1]
GH33
  NAL19_3809 [UYA61852.1]
GH36
  NAL19_747 [UYA58990.1]
GH42
  NAL19_3301 [UYA61370.1]
GH43+CBM91
  NAL19_3890 [UYA61929.1]
GH53
  NAL19_3300 [UYA61369.1]
GH53+CBM13
  NAL19_859 [UYA59090.1]
GH73
  NAL19_2961 [UYA61054.1]
GH77
  NAL19_4225 [UYA62243.1]
GH102
  NAL19_993 [UYA59216.1]
GH103
  NAL19_1057 [UYA59275.1]
GH105
  NAL19_3653 [UYA61705.1]
  NAL19_3793 [UYA61836.1]
GH186
  NAL19_2890 [UYA60986.1]
GHnc
  NAL19_1494 [UYA59688.1]
  NAL19_2699 (fragment) [UYA60803.1]
  NAL19_2861 [UYA60958.1]
GT1
  NAL19_3532 [UYA61590.1]
GT2
  NAL19_4398 [UYA62409.1]
  NAL19_2934 [UYA61027.1]
  NAL19_80 [UYA58361.1]
  NAL19_2889 [UYA60985.1]
  NAL19_2471 [UYA60599.1]
  NAL19_1409 [UYA59609.1]
  NAL19_4397 [UYA62408.1]
  NAL19_3256 [UYA61328.1]
GT2+GT2
  NAL19_2939 (fragment) [UYA61032.1]
GT2+GTnc
  NAL19_2938 (fragment) [UYA61031.1]
GT4
  NAL19_1402 [UYA59602.1]
  NAL19_4402 [UYA62413.1]
  NAL19_4394 [UYA62405.1]
  NAL19_1399 [UYA59599.1]
GT5
  NAL19_4233 [UYA62251.1]
GT8
  NAL19_4395 [UYA62406.1]
GT9
  NAL19_4393 [UYA62404.1]
  NAL19_4389 [UYA62400.1]
  NAL19_4388 [UYA62399.1]
GT19
  NAL19_1037 [UYA59256.1]
GT25
  NAL19_4396 [UYA62407.1]
GT26
  NAL19_4294 [UYA62309.1]
GT28
  NAL19_3857 [UYA61898.1]
GT30
  NAL19_4400 [UYA62411.1]
GT32
  NAL19_4399 [UYA62410.1]
GT35
  NAL19_4232 [UYA62250.1]
  NAL19_4226 [UYA62244.1]
GT51
  NAL19_4183 [UYA62202.1]
  NAL19_328 [UYA58597.1]
  NAL19_3455 [UYA61515.1]
GT56
  NAL19_4296 [UYA62311.1]
GT81
  NAL19_2261 (fragment) [UYA60405.1]
GT83
  NAL19_3253 [UYA61325.1]
GT102
  NAL19_2935 (fragment) [UYA61028.1]
GT119
  NAL19_3858 [UYA61899.1]
  NAL19_1269 [UYA59476.1]
GT120
  NAL19_4295 [UYA62310.1]
GT121
  NAL19_4390 [UYA62401.1]
PL1
  NAL19_4150 [UYA62172.1]
  NAL19_4152 [UYA62173.1]
  NAL19_4149 [UYA62171.1]
  NAL19_3222 [UYA61296.1]
  NAL19_4153 [UYA62174.1]
  NAL19_1522 [UYA59714.1]
PL2
  NAL19_2361 [UYA60497.1]
  NAL19_2091 [UYA60244.1]
PL3
  NAL19_1067 [UYA59284.1]
  NAL19_2408 [UYA60540.1]
PL4
  NAL19_816 (fragment) [UYA59051.1]
PL9
  NAL19_4595 [UYA62592.1]
  NAL19_1902 [UYA60069.1]
PL11
  NAL19_3827 [UYA61869.1]
PL22
  NAL19_2066 [UYA60220.1]
PL26
  NAL19_149 [UYA58428.1]
PL38
  NAL19_329 [UYA58598.1]
CE8
  NAL19_3387 [UYA61450.1]
  NAL19_4455 [UYA62462.1]
CE9
  NAL19_1299 [UYA59504.1]
CE11
  NAL19_3851 [UYA61892.1]
CE12
  NAL19_3386 [UYA61449.1]
CBM32
  NAL19_725 [UYA58969.1]
CBM48+GH13
  NAL19_4235 [UYA62253.1]
  NAL19_4236 [UYA62254.1]
CBM50
  NAL19_1967 [UYA60127.1]
  NAL19_3623 [UYA61677.1]
CBM50+CBM50
  NAL19_3993 [UYA62024.1]
CBM63
  NAL19_2283 [UYA60425.1]
CBMnc
  NAL19_3759 [UYA61805.1]